GMP biosynthesis in Phocaeicola coprophilus DSM 18228 = JCM 13818

Class: Purine metabolism. Proteins placed by automatic annotation (unreviewed entries).

Other members. Genes: guaA (BACCOPRO_01104, S0F601)
